Organism: Asparagus officinalis
Source: MapMan bin assignment (PLAZA 5.0)

Subgroup 1 (59):
evm.TU.AsparagusV1_01.12.V1.1, evm.TU.AsparagusV1_01.1610.V1.1, evm.TU.AsparagusV1_01.1957.V1.1, evm.TU.AsparagusV1_01.2223.V1.1, evm.TU.AsparagusV1_01.2261.V1.1, evm.TU.AsparagusV1_01.2272.V1.1, evm.TU.AsparagusV1_01.2285.V1.1, evm.TU.AsparagusV1_01.243.V1.1, evm.TU.AsparagusV1_01.3169.V1.1, evm.TU.AsparagusV1_01.3503.V1.1, evm.TU.AsparagusV1_01.3601.V1.1, evm.TU.AsparagusV1_01.646.V1.1, evm.TU.AsparagusV1_01.665.V1.1, evm.TU.AsparagusV1_01.687.V1.1, evm.TU.AsparagusV1_01.79.V1.1, evm.TU.AsparagusV1_02.1088.V1.1, evm.TU.AsparagusV1_02.1641.V1.1, evm.TU.AsparagusV1_02.220.V1.1, evm.TU.AsparagusV1_02.380.V1.1, evm.TU.AsparagusV1_02.422.V1.1, evm.TU.AsparagusV1_03.2023.V1.1, evm.TU.AsparagusV1_03.586.V1.1, evm.TU.AsparagusV1_04.1146.V1.1, evm.TU.AsparagusV1_04.1653.V1.1, evm.TU.AsparagusV1_04.3173.V1.1,
evm.TU.AsparagusV1_04.907.V1.1, evm.TU.AsparagusV1_05.1318.V1.1, evm.TU.AsparagusV1_05.2117.V1.1, evm.TU.AsparagusV1_05.324.V1.1, evm.TU.AsparagusV1_05.3371.V1.1, evm.TU.AsparagusV1_05.3383.V1.1, evm.TU.AsparagusV1_05.3514.V1.1, evm.TU.AsparagusV1_06.1170.V1.1, evm.TU.AsparagusV1_06.1425.V1.1, evm.TU.AsparagusV1_07.1165.V1.1, evm.TU.AsparagusV1_07.1277.V1.1, evm.TU.AsparagusV1_07.1299.V1.1, evm.TU.AsparagusV1_07.165.V1.1, evm.TU.AsparagusV1_07.3002.V1.1, evm.TU.AsparagusV1_07.3037.V1.1, evm.TU.AsparagusV1_07.3183.V1.1, evm.TU.AsparagusV1_07.3295.V1.1, evm.TU.AsparagusV1_07.563.V1.1, evm.TU.AsparagusV1_07.564.V1.1, evm.TU.AsparagusV1_07.671.V1.1, evm.TU.AsparagusV1_07.686.V1.1, evm.TU.AsparagusV1_07.718.V1.1, evm.TU.AsparagusV1_08.1076.V1.1, evm.TU.AsparagusV1_08.1388.V1.1, evm.TU.AsparagusV1_08.3342.V1.1,
evm.TU.AsparagusV1_08.3343.V1.1, evm.TU.AsparagusV1_08.3344.V1.1, evm.TU.AsparagusV1_08.3541.V1.1, evm.TU.AsparagusV1_08.541.V1.1, evm.TU.AsparagusV1_08.552.V1.1, evm.TU.AsparagusV1_09.806.V1.1, evm.TU.AsparagusV1_09.867.V1.1, evm.TU.AsparagusV1_10.648.V1.1, evm.TU.AsparagusV1_Unassigned.832.V1.1

Subgroup 2 (2):
evm.TU.AsparagusV1_01.3437.V1.1, evm.TU.AsparagusV1_01.3443.V1.1

MapMan bin: RNA biosynthesis > transcriptional regulation > WRKY transcription factor activity
Identifier: 15.5.22
Parent bin: RNA biosynthesis > transcriptional regulation
Child terms with annotated genes: RNA biosynthesis > transcriptional regulation > WRKY transcription factor activity > transcription factor (WRKY) (59); RNA biosynthesis > transcriptional regulation > WRKY transcription factor activity > WRKY-regulatory transcriptional co-factor (VQ) (2)
